Target: IZUMO4
Organism: Homo sapiens
Evidence: text mining, prediction, high-throughput screens or automatic expansion of pathway diagrams; not curated as such by hand
Identifier: Q1ZYL8
Protein name: Izumo sperm-egg fusion protein 4

Text-mined or predicted regulation:
- E2F4 (Transcription factor E2F4) regulates transcription of IZUMO4 [HTRIdb, PAZAR, DoRothEA confidence D; PMID 17531812]
- Transcription factors without a cited paper, each regulates transcription of IZUMO4: CTCF, EGR1 [PAZAR, DoRothEA confidence D]; EBF1 [ENCODE-proximal]; SREBF2 [ReMap, DoRothEA confidence D]